Organism: Lotus japonicus
Source: MapMan bin assignment (MapMan store resource 543)

Genes assigned to this bin (1):
- lotjagi4g1v0376200

MapMan bin: Vesicle trafficking > retrograde trafficking > Retromer-mediated protein recycling > Retromer complex > component VPS29
Identifier: 22.2.4.1.2
Parent bin: Vesicle trafficking > retrograde trafficking > Retromer-mediated protein recycling > Retromer complex
